Coenzyme A biosynthesis in Mycolicibacterium doricum

Class: Cofactor biosynthesis. Proteins placed by automatic annotation (unreviewed entries).

Sub-pathway: CoA from (R)-pantothenate
Step 1 of 5: pantothenate kinase (EC 2.7.1.33). Genes: coaA (AWC01_13260, A0A1X1T3V8), coaX (AWC01_03815, A0A1X1TIJ7)
  (R)-pantothenate + ATP = (R)-4'-phosphopantothenate + ADP + H(+) [RHEA:16373]
Step 3 of 5: phosphopantothenoylcysteine decarboxylase (EC 4.1.1.36); phosphopantothenate--cysteine ligase (CTP) (EC 6.3.2.5). Genes: coaBC (AWC01_12620, A0A1X1T4J4)
  N-[(R)-4-phosphopantothenoyl]-L-cysteine + H(+) = (R)-4'-phosphopantetheine + CO2 [RHEA:16793]
  (R)-4'-phosphopantothenate + L-cysteine + CTP = N-[(R)-4-phosphopantothenoyl]-L-cysteine + CMP + diphosphate + H(+) [RHEA:19397]
Step 4 of 5: pantetheine-phosphate adenylyltransferase (EC 2.7.7.3). Genes: coaD (AWC01_05685, A0A1X1TG45)
  (R)-4'-phosphopantetheine + ATP + H(+) = 3'-dephospho-CoA + diphosphate [RHEA:19801]
Step 5 of 5: dephospho-CoA kinase (EC 2.7.1.24). Genes: coaE (AWC01_02690, A0A1X1TKB7)
  3'-dephospho-CoA + ATP = ADP + CoA + H(+) [RHEA:18245]
